Hydrogen sulfide biosynthesis in Candidatus Enterovibrio escicola

Class: Sulfur metabolism. Proteins placed by automatic annotation (unreviewed entries).

Sub-pathway: sulfite from sulfate
Step 1 of 3: sulfate adenylyltransferase (EC 2.7.7.4). Genes: cysD (BTN49_2204, A0A2A5T1U4), cysN (BTN49_2205, A0A2A5T1Z2)
  sulfate + ATP + H(+) = adenosine 5'-phosphosulfate + diphosphate [RHEA:18133]
Step 2 of 3: adenylyl-sulfate kinase (EC 2.7.1.25). Genes: cysC (BTN49_2207, A0A2A5T1X9)
  adenosine 5'-phosphosulfate + ATP = 3'-phosphoadenylyl sulfate + ADP + H(+) [RHEA:24152]
Step 3 of 3: phosphoadenylyl-sulfate reductase (thioredoxin) (EC 1.8.4.8). Genes: cysH (BTN49_1718, A0A2A5T3M3)
  [thioredoxin]-disulfide + sulfite + adenosine 3',5'-bisphosphate + 2 H(+) = [thioredoxin]-dithiol + 3'-phosphoadenylyl sulfate [RHEA:11724]

Sub-pathway: hydrogen sulfide from sulfite (NADPH route)
Step 1 of 1: assimilatory sulfite reductase (NADPH) (EC 1.8.1.2). Genes: cysI (BTN49_1719, A0A2A5T3K5), BTN49_1720 (A0A2A5T3M4)
  hydrogen sulfide + 3 NADP(+) + 3 H2O = sulfite + 3 NADPH + 4 H(+) [RHEA:13801]
